Prephenate biosynthesis in Acetivibrio ethanolgignens

Class: Metabolic intermediate biosynthesis. Proteins placed by automatic annotation (unreviewed entries).

Sub-pathway: prephenate from chorismate
Step 1 of 1: chorismate mutase (EC 5.4.99.5); prephenate dehydratase (EC 4.2.1.51). Genes: ASU35_02650 (A0A0V8QD50)
  chorismate = prephenate [RHEA:13897]
  prephenate + H(+) = 3-phenylpyruvate + CO2 + H2O [RHEA:21648]
